# Protein modification > phosphorylation > STE protein kinase superfamily > protein kinase (MAP3K-MEKK)

Organism: Acer truncatum
Source: MapMan bin assignment (PLAZA 5.0)

Genes assigned to this bin (15):
Atru.chr1.403, Atru.chr10.2260, Atru.chr11.1178, Atru.chr13.1364, Atru.chr13.611, Atru.chr2.3486, Atru.chr2.411, Atru.chr3.311, Atru.chr3.413, Atru.chr3.4174, Atru.chr3.4182, Atru.chr4.2525, Atru.chr4.893, Atru.chr6.1001, Atru.chr9.2170

Identifier: 18.4.2.2
Parent bin: Protein modification > phosphorylation > STE protein kinase superfamily
